MapMan bin: Protein homeostasis > ubiquitin-proteasome system > membrane-associated protein degradation > chloroplast-associated protein degradation (CHLORAD)
Species: Arabidopsis thaliana
Database: MapMan bin assignment (MapMan store resource 532)
Identifier: 19.2.4.3
Parent bin: Protein homeostasis > ubiquitin-proteasome system > membrane-associated protein degradation
Child terms with annotated genes: Protein homeostasis > ubiquitin-proteasome system > membrane-associated protein degradation > chloroplast-associated protein degradation (CHLORAD) > E3 ubiquitin protein ligase (SP1) (2); Protein homeostasis > ubiquitin-proteasome system > membrane-associated protein degradation > chloroplast-associated protein degradation (CHLORAD) > protein retrotranslocase (SP2) (1)

Protein homeostasis > ubiquitin-proteasome system > membrane-associated protein degradation > chloroplast-associated protein degradation (CHLORAD) > E3 ubiquitin protein ligase (SP1) (2):
DAL1 ZCF61

Protein homeostasis > ubiquitin-proteasome system > membrane-associated protein degradation > chloroplast-associated protein degradation (CHLORAD) > protein retrotranslocase (SP2) (1):
AT3G44160
